UMP biosynthesis via de novo pathway in Candidatus Manganitrophus noduliformans

Class: Pyrimidine metabolism. Proteins placed by automatic annotation (unreviewed entries).

Sub-pathway: (S)-dihydroorotate from bicarbonate
Step 1 of 3: carbamoyl-phosphate synthase (glutamine-hydrolyzing) (EC 6.3.5.5); glutaminase (EC 3.5.1.2). Genes: carA (MNODULE_16595, A0A7X6IC22)
  hydrogencarbonate + L-glutamine + 2 ATP + H2O = carbamoyl phosphate + L-glutamate + 2 ADP + phosphate + 2 H(+) [RHEA:18633]
  L-glutamine + H2O = L-glutamate + NH4(+) [RHEA:15889]
Step 1 of 3: carbamoyl-phosphate synthase (glutamine-hydrolyzing) (EC 6.3.5.5); carbamoyl-phosphate synthase (ammonia) (EC 6.3.4.16). Genes: carB (MNODULE_16620, A0A7X6DS40)
  hydrogencarbonate + L-glutamine + 2 ATP + H2O = carbamoyl phosphate + L-glutamate + 2 ADP + phosphate + 2 H(+) [RHEA:18633]
  hydrogencarbonate + NH4(+) + 2 ATP = carbamoyl phosphate + 2 ADP + phosphate + 2 H(+) [RHEA:18029]
Step 2 of 3: aspartate carbamoyltransferase (EC 2.1.3.2). Genes: pyrB (MNODULE_16585, A0A7X6ICE3)
  carbamoyl phosphate + L-aspartate = N-carbamoyl-L-aspartate + phosphate + H(+) [RHEA:20013]
Step 3 of 3: dihydroorotase (EC 3.5.2.3). Genes: pyrC (MNODULE_16590, A0A7X6ICD2)
  (S)-dihydroorotate + H2O = N-carbamoyl-L-aspartate + H(+) [RHEA:24296]

Sub-pathway: UMP from orotate
Step 1 of 2: orotate phosphoribosyltransferase (EC 2.4.2.10). Genes: pyrE (MNODULE_00215, A0A7X6DL40), pyrE (MNODULE_02135, A0A7X6I9N3)
  orotidine 5'-phosphate + diphosphate = orotate + 5-phospho-alpha-D-ribose 1-diphosphate [RHEA:10380]

Not placed at a step:
Other members. Genes: pyrF (MNODULE_02100, A0A7X6DMB4), MNODULE_11880 (A0A7X6IBI3)
